superpathway of fatty acid biosynthesis II (plant)

Organism: Cajanus Cajan
Source: PigeonpeaCyc enzyme list, placed on PMN pathways by enzyme name (computationally predicted pathway/genome database)

Identifier: PWY-5156
Pathway class: Fatty Acid Biosynthesis
Sub-pathways: palmitate biosynthesis II (bacteria and plants); oleate biosynthesis I (plants); fatty acid biosynthesis initiation I
Evidence in the reference record: computational

Summary (from the reference record of this pathway):
Fatty acid biosynthesis in plants mainly occurs in plastids, although mitochondria are also capable to synthesize fatty acids[PMID 14660674]. The active sites for fatty acid biosynthesis are photosynthetic leaf mesophyll cells, seeds, and oil-accumulating fruits. In plants, the initial condensation of an acetyl group and a malonyl group to give rise to acetoacetyl-ACP is carried out by the condensing enzyme isoform KAS III. The enzyme specifically uses the substrates acetyl-CoA and malonyl-ACP. There is no evidence for the existence, or physiological significance if exists, of a bacterial version of the initial condensation reaction, which utilizes acetyl-ACP and malonyl-ACP[PMID 12624762]. Acetoacetyl-ACP (a beta-ketoacyl-ACP) then enters the elongation cycle, composed of four reactions. One cycle extends the chain length of an acyl-ACP by two carbon units using malonyl-ACP as the carbon donor. The condensing enzyme isoforms KASI and KASII are responsible for elongation steps from C4 to C16, and from C16 to C18, respectively. Unlike their bacterial counterparts, plants KAS I and KAS II do not accept unsaturated acyl-ACP substrates. In most plants, the primary products of the fatty acid elongation cycle are 16:0-ACP and 18:0-ACP. The first double bond is then introduced to 18:0-ACP by delta9 18:0-ACP desaturase, which is ubiquitous to all plants. Additional double bonds are inserted to oleate and palmitate after they are incorporated into lipids (glycolipid desaturation, phospholipid desaturation). Plants also contain very long-chain fatty acids (chain length larger than 18). The additional chain elongation occurs via the very long chain fatty acid biosynthesis pathway (very long chain fatty acid biosynthesis I) located in the ER. Free fatty acids are released from acyl-ACPs and are exported out of plastids.

Steps:
[fatty acid biosynthesis initiation I]
1. acetyl-CoA + a [carboxyl-carrier protein dimer]-N6-carboxybiotinyl-L-lysine => malonyl-CoA + a [biotin carboxyl-carrier-protein dimer]-N6-biotinyl-L-lysine (EC 2.1.3.15; RXN0-5055)
   no enzyme is linked to this step in the database
2. malonyl-CoA + a soluble [acyl-carrier protein] => coenzyme A + a malonyl-[acp] (EC 2.3.1.39; MALONYL-COA-ACP-TRANSACYL-RXN)
   enzyme: [acyl-carrier-protein] S-malonyltransferase, encoded by CAJAN_19846.1
3. acetyl-CoA + a malonyl-[acp] + H+ => an acetoacetyl-[acp] + coenzyme A + CO2 (EC 2.3.1.180; 2.3.1.180-RXN)
   enzyme: beta-ketoacyl-ACP synthase, encoded by CAJAN_36131.1, CAJAN_26273.1
[palmitate biosynthesis II (bacteria and plants)]
4. an acetoacetyl-[acp] + NADPH + H+ => a (3R)-3-hydroxybutanoyl-[acp] + NADP+ (EC 1.1.1.100; RXN-9514)
   no enzyme is linked to this step in the database
5. a (3R)-3-hydroxybutanoyl-[acp] => H2O + a (2E)-but-2-enoyl-[acp] (EC 4.2.1.59; 4.2.1.58-RXN)
   no enzyme is linked to this step in the database
6. a (2E)-but-2-enoyl-[acp] + NADH + H+ => a butanoyl-[acp] + NAD+ (EC 1.3.1.9; RXN-9657)
   no enzyme is linked to this step in the database
7. a butanoyl-[acp] + a malonyl-[acp] + H+ => a 3-oxohexanoyl-[acp] + CO2 + a soluble [acyl-carrier protein] (EC 2.3.1.179, 2.3.1.41; RXN-9516)
   no enzyme is linked to this step in the database
8. a 3-oxohexanoyl-[acp] + NADPH + H+ => a (3R)-3-hydroxyhexanoyl-[acp] + NADP+ (EC 1.1.1.100; RXN-9518)
   no enzyme is linked to this step in the database
9. a (3R)-3-hydroxyhexanoyl-[acp] => a (2E)-hex-2-enoyl-[acp] + H2O (EC 4.2.1.59; RXN-9520)
   no enzyme is linked to this step in the database
10. a (2E)-hex-2-enoyl-[acp] + NADH + H+ => a hexanoyl-[acp] + NAD+ (EC 1.3.1.9; RXN-9658)
   no enzyme is linked to this step in the database
11. a hexanoyl-[acp] + a malonyl-[acp] + H+ => a 3-oxooctanoyl-[acp] + CO2 + a soluble [acyl-carrier protein] (EC 2.3.1.179, 2.3.1.41; RXN-9523)
   no enzyme is linked to this step in the database
12. a 3-oxooctanoyl-[acp] + NADPH + H+ => a (3R)-3-hydroxyoctanoyl-[acp] + NADP+ (EC 1.1.1.100; RXN-9524)
   no enzyme is linked to this step in the database
13. a (3R)-3-hydroxyoctanoyl-[acp] => a (2E)-oct-2-enoyl-[acp] + H2O (EC 4.2.1.59; 4.2.1.59-RXN)
   no enzyme is linked to this step in the database
14. a (2E)-oct-2-enoyl-[acp] + NADH + H+ => an octanoyl-[acp] + NAD+ (EC 1.3.1.9; RXN-9659)
   no enzyme is linked to this step in the database
15. an octanoyl-[acp] + a malonyl-[acp] + H+ => a 3-oxodecanoyl-[acp] + CO2 + a soluble [acyl-carrier protein] (EC 2.3.1.179, 2.3.1.41; RXN-9527)
   no enzyme is linked to this step in the database
16. a 3-oxodecanoyl-[acp] + NADPH + H+ => a (3R)-3-hydroxydecanoyl-[acp] + NADP+ (EC 1.1.1.100; RXN-9528)
   no enzyme is linked to this step in the database
17. a (3R)-3-hydroxydecanoyl-[acp] => a (2E)-dec-2-enoyl-[acp] + H2O (EC 4.2.1.59; RXN-9655)
   no enzyme is linked to this step in the database
18. a (2E)-dec-2-enoyl-[acp] + NADH + H+ => a decanoyl-[acp] + NAD+ (EC 1.3.1.9; RXN-9660)
   no enzyme is linked to this step in the database
19. a decanoyl-[acp] + a malonyl-[acp] + H+ => a 3-oxododecanoyl-[acp] + CO2 + a soluble [acyl-carrier protein] (EC 2.3.1.179, 2.3.1.41; RXN-9531)
   no enzyme is linked to this step in the database
20. a 3-oxododecanoyl-[acp] + NADPH + H+ => a (3R)-3-hydroxydodecanoyl-[acp] + NADP+ (EC 1.1.1.100; RXN-9532)
   no enzyme is linked to this step in the database
21. a (3R)-3-hydroxydodecanoyl-[acp] => a (2E)-dodec-2-enoyl-[acp] + H2O (EC 4.2.1.59; RXN-9533)
   no enzyme is linked to this step in the database
22. a (2E)-dodec-2-enoyl-[acp] + NADH + H+ => a dodecanoyl-[acp] + NAD+ (EC 1.3.1.9; RXN-9661)
   no enzyme is linked to this step in the database
23. a dodecanoyl-[acp] + a malonyl-[acp] + H+ => a 3-oxotetradecanoyl-[acp] + CO2 + a soluble [acyl-carrier protein] (EC 2.3.1.41, 2.3.1.179; RXN-9535)
   no enzyme is linked to this step in the database
24. a 3-oxotetradecanoyl-[acp] + NADPH + H+ => a (3R)-3-hydroxytetradecanoyl-[acp] + NADP+ (EC 1.1.1.100; RXN-9536)
   no enzyme is linked to this step in the database
25. a (3R)-3-hydroxytetradecanoyl-[acp] => a (2E)-tetradec-2-enoyl-[acp] + H2O (EC 4.2.1.59; RXN-9537)
   no enzyme is linked to this step in the database
26. a (2E)-tetradec-2-enoyl-[acp] + NADH + H+ => a myristoyl-[acp] + NAD+ (EC 1.3.1.9; RXN-9662)
   no enzyme is linked to this step in the database
27. a myristoyl-[acp] + a malonyl-[acp] + H+ => a 3-oxohexadecanoyl-[acp] + CO2 + a soluble [acyl-carrier protein] (EC 2.3.1.179, 2.3.1.41; RXN-9539)
   no enzyme is linked to this step in the database
28. a 3-oxohexadecanoyl-[acp] + NADPH + H+ => a (3R)-3-hydroxyhexadecanoyl-[acp] + NADP+ (EC 1.1.1.100; RXN-9540)
   no enzyme is linked to this step in the database
29. a (3R)-3-hydroxyhexadecanoyl-[acp] => H2O + a (2E)-hexadec-2-enoyl-[acp] (EC 4.2.1.59; 4.2.1.61-RXN)
   no enzyme is linked to this step in the database
30. a (2E)-hexadec-2-enoyl-[acp] + NADH + H+ => a palmitoyl-[acp] + NAD+ (EC 1.3.1.9; RXN-9663)
   no enzyme is linked to this step in the database
31. a palmitoyl-[acp] + H2O => palmitate + a soluble [acyl-carrier protein] + H+ (EC 3.1.2.14; RXN-9549)
   no enzyme is linked to this step in the database
32. palmitate + coenzyme A + ATP => palmitoyl-CoA + diphosphate + AMP (EC 6.2.1.3; RXN-9623)
   enzyme: palmitate-CoA ligase, encoded by CAJAN_11477.1, CAJAN_11946.1, CAJAN_13270.1, CAJAN_13696.1, CAJAN_27841.1, CAJAN_27843.1, CAJAN_07534.1, CAJAN_28181.1, CAJAN_23999.1, CAJAN_24000.1, CAJAN_01319.1, CAJAN_02328.1, CAJAN_29841.1
33. a dodecanoyl-[acp] + H2O => a soluble [acyl-carrier protein] + laurate + H+ (EC 3.1.2.21; 3.1.2.21-RXN)
   no enzyme is linked to this step in the database
   follows step 22
34. laurate + coenzyme A + ATP => lauroyl-CoA + diphosphate + AMP (EC 6.2.1.2, 6.2.1.3; RXN-16393)
   no enzyme is linked to this step in the database
[stearate biosynthesis II (bacteria and plants)]
35. a palmitoyl-[acp] + malonyl-CoA + H+ => a 3-oxooctadecanoyl-[acp] + CO2 + coenzyme A (EC 2.3.1.41; RXN-9632)
36. a 3-oxooctadecanoyl-[acp] + NADPH + H+ => a (3R)-3-hydroxyoctadecanoyl-[acp] + NADP+ (EC 1.1.1.100; RXN-9633)
37. a (3R)-3-hydroxyoctadecanoyl-[acp] => a (2E)-octadec-2-enoyl-[acp] + H2O (EC 4.2.1.59; RXN-9634)
38. a (2E)-octadec-2-enoyl-[acp] + NADH + H+ => a stearoyl-[acp] + NAD+ (EC 1.3.1.9; RXN-9635)
39. a stearoyl-[acp] + H2O => stearate + a soluble [acyl-carrier protein] + H+ (EC 3.1.2.14; RXN-9548)
40. stearate + coenzyme A + ATP => stearoyl-CoA + AMP + diphosphate (EC 6.2.1.3; RXN-16380)
[oleate biosynthesis I (plants)]
41. a stearoyl-[acp] + 2 reduced ferredoxin [iron-sulfur] cluster + dioxygen + 2 H+ => an oleoyl-[acp] + 2 oxidized ferredoxin [iron-sulfur] cluster + 2 H2O (EC 1.14.19.2; RXN-7903)
   enzyme: stearoyl-[acyl-carrier-protein] 9-desaturase, encoded by CAJAN_11159.1, CAJAN_11163.1, CAJAN_31221.1, CAJAN_44875.1, CAJAN_01482.1
42. an oleoyl-[acp] + H2O => a soluble [acyl-carrier protein] + oleate + H+ (EC 3.1.2.14; 3.1.2.14-RXN)
   enzyme: Oleoyl-[acyl-carrier-protein] hydrolase, encoded by CAJAN_35537.1, CAJAN_08454.1, CAJAN_45758.1, CAJAN_28623.1, CAJAN_38678.1, CAJAN_07595.1, CAJAN_01838.1
43. oleate + coenzyme A + ATP => oleoyl-CoA + AMP + diphosphate (EC 6.2.1.3; RXN-9644)
   enzyme: acyl-CoA synthetase, encoded by CAJAN_11477.1, CAJAN_11946.1, CAJAN_13270.1, CAJAN_13696.1, CAJAN_27841.1, CAJAN_27843.1, CAJAN_07534.1, CAJAN_28181.1, CAJAN_23999.1, CAJAN_24000.1, CAJAN_01319.1, CAJAN_02328.1, CAJAN_29841.1

Genes (28): CAJAN_19846.1, CAJAN_36131.1, CAJAN_26273.1, CAJAN_11477.1, CAJAN_11946.1, CAJAN_13270.1, CAJAN_13696.1, CAJAN_27841.1, CAJAN_27843.1, CAJAN_07534.1, CAJAN_28181.1, CAJAN_23999.1, CAJAN_24000.1, CAJAN_01319.1, CAJAN_02328.1, CAJAN_29841.1, CAJAN_11159.1, CAJAN_11163.1, CAJAN_31221.1, CAJAN_44875.1, CAJAN_01482.1, CAJAN_35537.1, CAJAN_08454.1, CAJAN_45758.1, CAJAN_28623.1, CAJAN_38678.1, CAJAN_07595.1, CAJAN_01838.1
